BEX1: predicted functional interactions
Reactome functional interaction network. Organism: Homo sapiens.

- BEX1 has a predicted functional interaction (classifier score) with OMP (0.91).